Glycolysis in Epilithonimonas mollis

Class: Carbohydrate degradation. Proteins placed by automatic annotation (unreviewed entries).

Sub-pathway: D-glyceraldehyde 3-phosphate and glycerone phosphate from D-glucose
Step 2 of 4: glucose-6-phosphate isomerase (EC 5.3.1.9). Genes: pgi (SAMN05444371_1518, A0A1M6Q592)
  alpha-D-glucose 6-phosphate = beta-D-fructose 6-phosphate [RHEA:11816]
Step 3 of 4: 6-phosphofructokinase (EC 2.7.1.11). Genes: pfkA (SAMN05444371_2673, A0A1M6T6D4)
  beta-D-fructose 6-phosphate + ATP = beta-D-fructose 1,6-bisphosphate + ADP + H(+) [RHEA:16109]
Step 4 of 4: fructose-bisphosphate aldolase (EC 4.1.2.13). Genes: SAMN05444371_1429 (A0A1M6Q007)
  beta-D-fructose 1,6-bisphosphate = D-glyceraldehyde 3-phosphate + dihydroxyacetone phosphate [RHEA:14729]

Sub-pathway: D-glyceraldehyde 3-phosphate from glycerone phosphate
Step 1 of 1: triose-phosphate isomerase (EC 5.3.1.1). Genes: tpiA (SAMN05444371_3162, A0A1M6U6M4)
  D-glyceraldehyde 3-phosphate = dihydroxyacetone phosphate [RHEA:18585]

Sub-pathway: pyruvate from D-glyceraldehyde 3-phosphate
Step 2 of 5: phosphoglycerate kinase (EC 2.7.2.3). Genes: pgk (SAMN05444371_1633, A0A1M6R191)
  (2R)-3-phosphoglycerate + ATP = (2R)-3-phospho-glyceroyl phosphate + ADP [RHEA:14801]
Step 3 of 5: phosphoglycerate mutase (2,3-diphosphoglycerate-dependent) (EC 5.4.2.11); phosphoglycerate mutase (2,3-diphosphoglycerate-independent) (EC 5.4.2.12). Genes: gpmI (SAMN05444371_0849, A0A1M6P455)
  (2R)-2-phosphoglycerate = (2R)-3-phosphoglycerate [RHEA:15901]
Step 4 of 5: phosphopyruvate hydratase (EC 4.2.1.11). Genes: eno (SAMN05444371_1823, A0A1M6RD48)
  (2R)-2-phosphoglycerate = phosphoenolpyruvate + H2O [RHEA:10164]
Step 5 of 5: pyruvate kinase (EC 2.7.1.40). Genes: SAMN05444371_0794 (A0A1M6P0Y0)
  pyruvate + ATP = phosphoenolpyruvate + ADP + H(+) [RHEA:18157]
